Sulfur metabolism - Pseudanabaena galeata
KEGG pathway pgx00920
Organism: Pseudanabaena galeata (Prokaryotes > Bacteria > Cyanobacteriota > Pseudanabaena)
Projected from a reference pathway through KEGG orthologs, so not all of it need apply to this organism.
Only part of this genome's gene assignments is listed here.
Class: Metabolism > Energy metabolism

[Cysteine biosynthesis, serine => cysteine (module M00021, complete in this genome)]
1) L-Serine => O-Acetyl-L-serine. L-Serine + Acetyl-CoA <=> O-Acetyl-L-serine + CoA (R00586, EC 2.3.1.30). Catalysed by serine O-acetyltransferase: cysE (OA858_05270), cysE (OA858_13725).
2) O-Acetyl-L-serine + Hydrogen sulfide => L-Cysteine. O-Acetyl-L-serine + Hydrogen sulfide <=> L-Cysteine + Acetate (R00897, EC 2.5.1.47). Catalysed by cysteine synthase: cysK (OA858_05535).

[Further reactions]
* Sulfate <=> Adenylyl sulfate. ATP + Sulfate <=> Diphosphate + Adenylyl sulfate (R00529, EC 2.7.7.4). Catalysed by sulfate adenylyltransferase: sat (OA858_18185).
* Sulfite <=> Hydrogen sulfide. Hydrogen sulfide + 6 Oxidized ferredoxin + 3 H2O <=> Sulfite + 6 Reduced ferredoxin + 6 H+ (R00859, EC 1.8.7.1). Catalysed by sulfite reductase (ferredoxin): sir (OA858_13265).
* 3'-Phosphoadenylyl sulfate => Adenylyl sulfate. 3'-Phosphoadenylyl sulfate + H2O <=> Adenylyl sulfate + Orthophosphate (R00508, EC 3.1.3.7). Catalysed by 3'(2'), 5'-bisphosphate nucleotidase: OA858_13150.
* Thiosulfate => Sulfite. Thiosulfate + Cyanide ion <=> Sulfite + Thiocyanate (R01931, EC 2.8.1.1). Catalysed by thiosulfate/3-mercaptopyruvate sulfurtransferase: OA858_08115.

[Other genes on the map]
* cysT (OA858_08150): sulfate/thiosulfate transport system permease protein [K02046]
* cysW (OA858_08145): sulfate/thiosulfate transport system permease protein [K02047]
* OA858_23925: ABC transporter substrate-binding protein [K15553]
* OA858_08155: sulfate ABC transporter substrate-binding protein [K23163]

[Modules complete in this genome]
* Cysteine biosynthesis, serine => cysteine (M00021)
